MapMan bin: Cell wall organisation > pectin > homogalacturonan > modification and degradation
Species: Panicum hallii
Database: MapMan bin assignment (PLAZA 5.0)
Identifier: 21.3.1.2
Parent bin: Cell wall organisation > pectin > homogalacturonan
Child terms with annotated genes: Cell wall organisation > pectin > homogalacturonan > modification and degradation > pectin methylesterase (36)

Cell wall organisation > pectin > homogalacturonan > modification and degradation > pectin methylesterase (36):
- Pahal.1G131400
- Pahal.1G423300
- Pahal.1G423400
- Pahal.2G135600
- Pahal.2G273800
- Pahal.2G442500
- Pahal.2G471100
- Pahal.2G480400
- Pahal.2G498000
- Pahal.3G208900
- Pahal.3G313600
- Pahal.3G462600
- Pahal.4G295500
- Pahal.5G069500
- Pahal.5G129800
- Pahal.5G163500
- Pahal.5G233000
- Pahal.5G300100
- Pahal.5G390600
- Pahal.5G390700
- Pahal.5G397900
- Pahal.5G428900
- Pahal.5G476300
- Pahal.5G476400
- Pahal.6G067900
- Pahal.6G222600
- Pahal.7G156200
- Pahal.7G176600
- Pahal.7G246400
- Pahal.7G310000
- Pahal.8G064700
- Pahal.8G262600
- Pahal.9G257100
- Pahal.9G437500
- Pahal.9G496700
- Pahal.9G589500
